Adenosylcobalamin biosynthesis in Propionibacterium australiense

Class: Cofactor biosynthesis. Proteins placed by automatic annotation (unreviewed entries).

Sub-pathway: cob(II)yrinate a,c-diamide from precorrin-2 (aerobic route)
Step 9 of 10: hydrogenobyrinic acid a,c-diamide synthase (glutamine-hydrolyzing) (EC 6.3.5.9). Genes: cobB (PROPAUS_2333, A0A383S8T8)
  hydrogenobyrinate + 2 L-glutamine + 2 ATP + 2 H2O = hydrogenobyrinate a,c-diamide + 2 L-glutamate + 2 ADP + 2 phosphate + 2 H(+) [RHEA:12544]

Sub-pathway: cob(II)yrinate a,c-diamide from sirohydrochlorin (anaerobic route)
Step 2 of 10: cobalt-factor II C(20)-methyltransferase (EC 2.1.1.151). Genes: PROPAUS_2265 (A0A383S8E0)
  Co-precorrin-2 + S-adenosyl-L-methionine = Co-precorrin-3 + S-adenosyl-L-homocysteine + H(+) [RHEA:17997]
Step 6 of 10: cobalt-precorrin-5B (C(1))-methyltransferase (EC 2.1.1.195). Genes: cbiD (PROPAUS_2271, A0A383SAM2)
  Co-precorrin-5B + S-adenosyl-L-methionine = Co-precorrin-6A + S-adenosyl-L-homocysteine [RHEA:26285]

Sub-pathway: adenosylcobalamin from cob(II)yrinate a,c-diamide
Step 2 of 7: corrinoid adenosyltransferase (EC 2.5.1.17). Genes: PROPAUS_0247 (A0A383S317)
  2 cob(II)alamin + reduced [electron-transfer flavoprotein] + 2 ATP = 2 adenosylcob(III)alamin + 2 triphosphate + oxidized [electron-transfer flavoprotein] + 3 H(+) [RHEA:28671]
  2 cob(II)yrinate a,c diamide + reduced [electron-transfer flavoprotein] + 2 ATP = 2 adenosylcob(III)yrinate a,c-diamide + 2 triphosphate + oxidized [electron-transfer flavoprotein] + 3 H(+) [RHEA:11528]
Step 5 of 7: adenosylcobinamide-phosphate guanylyltransferase (EC 2.7.7.62); adenosylcobinamide kinase (EC 2.7.1.156). Genes: PROPAUS_2335 (A0A383SAE3)
  adenosylcob(III)inamide phosphate + GTP + H(+) = adenosylcob(III)inamide-GDP + diphosphate [RHEA:22712]
  adenosylcob(III)inamide + GTP = adenosylcob(III)inamide phosphate + GDP + H(+) [RHEA:15765]
  adenosylcob(III)inamide + ATP = adenosylcob(III)inamide phosphate + ADP + H(+) [RHEA:15769]
Step 7 of 7: adenosylcobinamide-GDP ribazoletransferase (EC 2.7.8.26). Genes: cobS (PROPAUS_2336, A0A383S8K8)
  alpha-ribazole + adenosylcob(III)inamide-GDP = adenosylcob(III)alamin + GMP + H(+) [RHEA:16049]
  alpha-ribazole 5'-phosphate + adenosylcob(III)inamide-GDP = adenosylcob(III)alamin 5'-phosphate + GMP + H(+) [RHEA:23560]

Not placed at a step:
Other members. Genes: PROPAUS_2273 (A0A383S8H6), cobQ (PROPAUS_2331, A0A383S8I7), cbiM (PROPAUS_2145, A0A383S8I9), PROPAUS_2272 (A0A383S8M8), cbiN (PROPAUS_2144, A0A383S9B6), PROPAUS_2267 (A0A383S9P7), cobD (PROPAUS_2330, A0A383SA80), PROPAUS_2274 (A0A383SA91)
